Acetyl-CoA biosynthesis in Caballeronia humi

Class: Metabolic intermediate biosynthesis. Proteins placed by automatic annotation (unreviewed entries).

Sub-pathway: acetyl-CoA from acetate
Step 1 of 2: acetate kinase (EC 2.7.2.1). Genes: ackA (AWB65_01494, A0A158G164), ackA (AWB65_05725, A0A158J078)
  acetate + ATP = acetyl phosphate + ADP [RHEA:11352]
